Burkholderia thailandensis E444

Carbohydrate-active enzymes of this genome, by CAZy family (locus or protein name [GenBank protein]).
Taxonomy ID: 1249662
Lineage: cellular organisms; Bacteria; Pseudomonadati; Pseudomonadota; Betaproteobacteria; Burkholderiales; Burkholderiaceae; Burkholderia; pseudomallei group; Burkholderia thailandensis
Glycoside Hydrolases (GH) in 34 proteins; GlycosylTransferases (GT) in 69 proteins; Carbohydrate Esterases (CE) in 4 proteins; Auxiliary Activitys (AA) in 2 proteins; Carbohydrate-Binding Modules (CBM) in 11 proteins

GH2 (1): BTJ_1935 [AHI79744.1]
GH3 (3): BTJ_131 [AHI78345.1]; BTJ_5043 [AHI80699.1]; BTJ_1096 [AHI77947.1]
GH8 (1): BTJ_5109 (BcsZ) [AHI80727.1]
GH15 (1): BTJ_1438 [AHI79781.1]
GH15+CBM20 (1): BTJ_4544 (CgA) [AHI81507.1]
GH18+CBM5+CBM5 (1): BTJ_838 [AHI78555.1]
GH20 (1): BTJ_2014 (ChB) [AHI78615.1]
GH23 (2): BTJ_3289 [AHI77614.1]; BTJ_2228 [AHI78142.1]
GH23+CBM50+CBM50 (1): BTJ_1201 [AHI80136.1]
GH24 (2): BTJ_1488 [AHI79136.1]; BTJ_361 [AHI80300.1]
GH32 (1): BTJ_3785 [AHI80879.1]
GH37 (1): BTJ_3667 [AHI81486.1]
GH39 (2): BTJ_1038 [AHI78542.1]; BTJ_4720 [AHI81610.1]
GH68 (1): BTJ_3784 (LsdA) [AHI80922.1]
GH73 (2): BTJ_4512 [AHI82100.1]; BTJ_2213 (FlgJ) [AHI79279.1]
GH92 (1): BTJ_4560 [AHI81744.1]
GH102 (1): BTJ_2857 [AHI79346.1]
GH103 (1): BTJ_43 (MltB) [AHI80427.1]
GH104 (1): BTJ_1487 (fragment) [AHI78387.1]
GH171 (1): BTJ_5248 [AHI81996.1]
GH176 (1): BTJ_3687 [AHI81119.1]
GHnc (4): BTJ_5166 [AHI82771.1]; BTJ_2420 [AHI80089.1]; BTJ_2605 (RlpA) [AHI78015.1]; BTJ_593 [AHI80246.1]
GT1 (2): BTJ_5347 (fragment) [AHI82788.1]; BTJ_3792 (fragment) [AHI82601.1]
GT2 (15): BTJ_3230 [AHI77288.1]; BTJ_630 (ArnC) [AHI80132.1]; BTJ_1420 [AHI78371.1]; BTJ_4187 [AHI82672.1]; BTJ_4874 [AHI80765.1]; BTJ_3223 [AHI78266.1]; BTJ_5349 [AHI80871.1]; BTJ_411 [AHI78997.1]; BTJ_3221 [AHI78764.1]; BTJ_4205 [AHI81339.1]; BTJ_3892 [AHI81796.1]; BTJ_3888 [AHI81957.1]; BTJ_3220 [AHI77808.1]; BTJ_4672 [AHI80805.1]; BTJ_5114 (BcsA) [AHI81778.1]
GT2+GT2 (1): BTJ_3222 [AHI77912.1]
GT4 (18): BTJ_1369 [AHI80494.1]; BTJ_2566 [AHI79559.1]; BTJ_1425 [AHI79779.1]; BTJ_602 [AHI77706.1]; BTJ_1939 [AHI79036.1]; BTJ_4878 [AHI82594.1]; BTJ_3229 [AHI78251.1]; BTJ_4877 [AHI81365.1]; BTJ_153 [AHI78516.1]; BTJ_3091 [AHI77324.1]; BTJ_1942 [AHI80222.1]; BTJ_3087 [AHI80137.1]; BTJ_1422 [AHI78160.1]; BTJ_3120 [AHI77276.1]; BTJ_3094 [AHI78756.1]; BTJ_1926 [AHI78887.1]; BTJ_3095 [AHI79942.1]; BTJ_5018 [AHI80605.1]
GT5 (1): BTJ_5266 (GlgA) [AHI80653.1]
GT9 (5): BTJ_1768 (RfaF) [AHI77815.1]; BTJ_3338 (RfaC) [AHI78113.1]; BTJ_1421 (RfaQ) [AHI80131.1]; BTJ_1424 [AHI80507.1]; BTJ_3233 (RfaC) [AHI77742.1]
GT19 (1): BTJ_485 (LpxB) [AHI79853.1]
GT20 (2): BTJ_151 (OtsA) [AHI78250.1]; BTJ_1522 (OtsA) [AHI78551.1]
GT21 (2): BTJ_2197 [AHI77476.1]; BTJ_162 [AHI77931.1]
GT28 (1): BTJ_2885 (MurG) [AHI79080.1]
GT30 (1): BTJ_3235 [AHI78985.1]
GT35 (1): BTJ_5267 (GlgP) [AHI82101.1]
GT41 (1): BTJ_2544 [AHI79025.1]
GT51 (6): BTJ_4085 [AHI81387.1]; BTJ_2937 (MtgA) [AHI78680.1]; BTJ_526 [AHI78393.1]; BTJ_3496 (PbpC) [AHI81779.1]; BTJ_2734 [AHI77606.1]; BTJ_4268 [AHI81047.1]
GT60 (1): BTJ_4459 (fragment) [AHI81825.1]
GT83 (1): BTJ_633 [AHI78593.1]
GT104 (1): BTJ_134 [AHI78522.1]
GT107+GT107 (1): BTJ_3086 [AHI78600.1]
GT112 (1): BTJ_5196 (TibC) [AHI81469.1]
GT119 (2): BTJ_2884 (FtsW) [AHI78845.1]; BTJ_2317 (MrdB) [AHI79679.1]
GT121 (1): BTJ_1423 [AHI78531.1]
GTnc (2): BTJ_4875 [AHI81498.1]; BTJ_3890 (fragment) [AHI82306.1]
GTnc+GT25 (1): BTJ_4473 [AHI81731.1]
CE4 (1): BTJ_511 [AHI79588.1]
CE9 (1): BTJ_2018 (NagA) [AHI78895.1]
CE11 (2): BTJ_3103 [AHI77805.1]; BTJ_2892 (LpxC) [AHI77674.1]
AA10 (2): BTJ_2536 [AHI78338.1]; BTJ_3837 [AHI82198.1]
CBM13+CBM13 (1): BTJ_5051 [AHI81145.1]
CBM48+GH13 (1): BTJ_5265 (GlgB) [AHI82764.1]
CBM48+GH13+GH77 (1): BTJ_5264 (GlgX) [AHI81346.1]
CBM50 (5): BTJ_607 [AHI78031.1]; BTJ_1165 [AHI79396.1]; BTJ_661 [AHI77750.1]; BTJ_4958 [AHI81007.1]; BTJ_5680 [AHI81870.1]